# Lipoic acid metabolism - Snodgrassella communis
KEGG pathway scom00785
Organism: Snodgrassella communis (Prokaryotes > Bacteria > Betaproteobacteria > Snodgrassella)
Projected from a reference pathway through KEGG orthologs, so not all of it need apply to this organism.
Only part of this genome's gene assignments is listed here.
Class: Metabolism > Metabolism of cofactors and vitamins

## Pyruvate oxidation, pyruvate => acetyl-CoA (module M00307, complete in this genome)
Step 1: Pyruvate + Thiamin diphosphate => 2-(alpha-Hydroxyethyl)thiamine diphosphate. Pyruvate + Thiamin diphosphate <=> 2-(alpha-Hydroxyethyl)thiamine diphosphate + CO2 (R00014, EC 1.2.4.1). Catalysed by pyruvate dehydrogenase E1 component: aceE (PYG29_04960).
Step 2: 2-(alpha-Hydroxyethyl)thiamine diphosphate + Enzyme N6-(lipoyl)lysine <=> [Dihydrolipoyllysine-residue acetyltransferase] S-acetyldihydrolipoyllysine + Thiamin diphosphate (R03270, EC 1.2.4.1). Catalysed by pyruvate dehydrogenase E1 component: aceE.
Step 3: [Dihydrolipoyllysine-residue acetyltransferase] S-acetyldihydrolipoyllysine => Acetyl-CoA + Enzyme N6-(dihydrolipoyl)lysine. Acetyl-CoA + Enzyme N6-(dihydrolipoyl)lysine <=> CoA + [Dihydrolipoyllysine-residue acetyltransferase] S-acetyldihydrolipoyllysine (R02569, EC 2.3.1.12). Catalysed by pyruvate dehydrogenase E2 component (dihydrolipoyllysine-residue acetyltransferase): aceF (PYG29_04965).
* Alternative to steps 1-3: Pyruvate => Acetyl-CoA. Pyruvate + CoA + NAD+ <=> Acetyl-CoA + CO2 + NADH + H+ (R00209, EC 1.2.1.104). Catalysed by pyruvate dehydrogenase E1 component: aceE; dihydrolipoyl dehydrogenase: lpdA (PYG29_04970), lpdA (PYG29_07375); pyruvate dehydrogenase E2 component (dihydrolipoyllysine-residue acetyltransferase): aceF.
Step 4: Enzyme N6-(dihydrolipoyl)lysine <=> Enzyme N6-(lipoyl)lysine. Enzyme N6-(dihydrolipoyl)lysine + NAD+ <=> Enzyme N6-(lipoyl)lysine + NADH + H+ (R07618, EC 1.8.1.4). Catalysed by dihydrolipoyl dehydrogenase: lpdA.

## Lipoic acid biosynthesis, plants and bacteria, octanoyl-ACP => dihydrolipoyl-E2/H (module M00881, complete in this genome)
Step 1: Octanoyl-[acp] => [Lipoyl-carrier protein E2]-N6-octanoyl-L-lysine. Octanoyl-[acp] + Lipoyl-carrier protein E2 <=> [Lipoyl-carrier protein E2]-N6-octanoyl-L-lysine + Acyl-carrier protein (R12427, EC 2.3.1.181). Catalysed by lipoyl(octanoyl) transferase: lipB (PYG29_09880).
Step 2: [Lipoyl-carrier protein E2]-N6-octanoyl-L-lysine => Enzyme N6-(dihydrolipoyl)lysine. [Lipoyl-carrier protein E2]-N6-octanoyl-L-lysine + [Fe-S] cluster scaffold protein carrying a [4Fe-4S]2+ cluster + 2 S-Adenosyl-L-methionine + 2 Reduced [2Fe-2S] ferredoxin + 8 H+ <=> Enzyme N6-(dihydrolipoyl)lysine + [Fe-S] cluster scaffold protein + 2 Hydrogen sulfide + 4 Fe2+ + 2 L-Methionine + 2 5'-Deoxyadenosine + 2 Oxidized [2Fe-2S] ferredoxin (R12423, EC 2.8.1.8). Catalysed by lipoyl synthase: lipA (PYG29_09875).
Step 3: From the substrate of step 1: Octanoyl-[acp] => [Glycine cleavage system H]-N6-octanoyl-L-lysine. Octanoyl-[acp] + Glycine cleavage system H <=> [Glycine cleavage system H]-N6-octanoyl-L-lysine + Acyl-carrier protein (R12428, EC 2.3.1.181). Catalysed by lipoyl(octanoyl) transferase: lipB.
Step 4: [Glycine cleavage system H]-N6-octanoyl-L-lysine => Dihydrolipoylprotein. [Glycine cleavage system H]-N6-octanoyl-L-lysine + [Fe-S] cluster scaffold protein carrying a [4Fe-4S]2+ cluster + 2 S-Adenosyl-L-methionine + 2 Reduced [2Fe-2S] ferredoxin + 8 H+ <=> Dihydrolipoylprotein + [Fe-S] cluster scaffold protein + 2 Hydrogen sulfide + 4 Fe2+ + 2 L-Methionine + 2 5'-Deoxyadenosine + 2 Oxidized [2Fe-2S] ferredoxin (R12424, EC 2.8.1.8). Catalysed by lipoyl synthase: lipA.

## Further reactions
* Dihydrolipoylprotein <=> Lipoylprotein. Dihydrolipoylprotein + NAD+ <=> Lipoylprotein + NADH + H+ (R03815, EC 1.8.1.4). Catalysed by dihydrolipoyl dehydrogenase: lpdA.
* 2-Oxoglutarate + Thiamin diphosphate => 3-Carboxy-1-hydroxypropyl-ThPP. 2-Oxoglutarate + Thiamin diphosphate <=> 3-Carboxy-1-hydroxypropyl-ThPP + CO2 (R00621, EC 1.2.4.2). Catalysed by 2-oxoglutarate dehydrogenase E1 component: PYG29_07385.
* 3-Carboxy-1-hydroxypropyl-ThPP + Enzyme N6-(lipoyl)lysine <=> [Dihydrolipoyllysine-residue succinyltransferase] S-succinyldihydrolipoyllysine + Thiamin diphosphate (R03316, EC 1.2.4.2). Catalysed by 2-oxoglutarate dehydrogenase E1 component: PYG29_07385.
* [Dihydrolipoyllysine-residue succinyltransferase] S-glutaryldihydrolipoyllysine => Enzyme N6-(dihydrolipoyl)lysine + Glutaryl-CoA. Glutaryl-CoA + Enzyme N6-(dihydrolipoyl)lysine <=> CoA + [Dihydrolipoyllysine-residue succinyltransferase] S-glutaryldihydrolipoyllysine (R02571, EC 2.3.1.61). Catalysed by 2-oxoglutarate dehydrogenase E2 component (dihydrolipoamide succinyltransferase): odhB (PYG29_07380).
* [Dihydrolipoyllysine-residue succinyltransferase] S-succinyldihydrolipoyllysine => Succinyl-CoA + Enzyme N6-(dihydrolipoyl)lysine. Succinyl-CoA + Enzyme N6-(dihydrolipoyl)lysine <=> CoA + [Dihydrolipoyllysine-residue succinyltransferase] S-succinyldihydrolipoyllysine (R02570, EC 2.3.1.61). Catalysed by 2-oxoglutarate dehydrogenase E2 component (dihydrolipoamide succinyltransferase): odhB.

## Modules complete in this genome
* Pyruvate oxidation, pyruvate => acetyl-CoA (M00307)
* Lipoic acid biosynthesis, plants and bacteria, octanoyl-ACP => dihydrolipoyl-E2/H (M00881)
